MapMan bin: Photosynthesis > photophosphorylation > chlororespiration > NADH dehydrogenase-like (NDH) complex > assembly and maintenance > assembly factor (CRR7)
Species: Spirodela polyrhiza
Database: MapMan bin assignment (MapMan store resource 545)
Identifier: 1.1.8.1.6.6
Parent bin: Photosynthesis > photophosphorylation > chlororespiration > NADH dehydrogenase-like (NDH) complex > assembly and maintenance

Genes assigned to this bin (1):
- spipo24g0010800
